Organism: Drosophila melanogaster

Inferred computationally, by protein orthology, from the curated human pathway; names of forms and residue numbers follow that pathway's proteins.

Steps in order:

Step 1. Ubiquitination of Securin by phospho-APC/C:Cdc20 complex
3 ubiquitin + CDC20:p-APC/C:PTTG1 → CDC20:pAPC/C:K11polyUb-PTTG1
Location: cytosol
Catalysed by: CDC20:p-APC/C:PTTG1, ubiquitin-protein transferase activity (active unit: phosphorylated anaphase promoting complex (APC/C)) (EC 6.3.2.19)
Where:
  ubiquitin = any of UBI-P63E 12 (RpL40), Ubi-p5E(1-76), UBI-P63E 1, UBI-P63E 2, UBI-P63E 3, UBI-P63E 11 (RpS27A), RpS27A(77-152)
  CDC20:p-APC/C:PTTG1 = complex of Ghost homologue of PTTG1, CDC20:p-APC/C
  CDC20:p-APC/C = complex of fzy, phosphorylated anaphase promoting complex (APC/C)
  phosphorylated anaphase promoting complex (APC/C) = complex of ida, CDC27, Ghost homologue of CDC26, shtd, UBE2S (CG8188), APC4, Ghost homologue of ANAPC16, CDC23, Ghost homologue of ANAPC15, CDC16, eff, lmgA, mr, Ubc2(2-193), APC10, APC7, vih
  CDC20:pAPC/C:K11polyUb-PTTG1 = complex of Ghost homologue of K11polyUb-PTTG1, CDC20:p-APC/C
References, PMID: 12070128, 18485873
Followed by: step 2

Step 2. Degradation of multiubiquitinated Securin
CDC20:pAPC/C:K11polyUb-PTTG1 → 4 ubiquitin + CDC20:p-APC/C
Location: cytosol
Catalysed by: 26S proteasome, endopeptidase activity
Where:
  26S proteasome = complex of 19S regulatory particle, 20S core particle
  19S regulatory particle = complex of 19S RP base, 19S RP lid
  19S RP base = complex of PSMC3:PSMC6, PSMC4:PSMC5, Rpn2, Rpn13, PSMC2:PSMC1:PSMD2
  PSMC3:PSMC6 = complex of Rpt5, Rpt4
  PSMC4:PSMC5 = complex of Rpt3, PSMC5 (Rpt6)
  PSMC2:PSMC1:PSMD2 = complex of Rpn1, PSMC2:PSMC1
  PSMC2:PSMC1 = complex of PSMC1 (Rpt2), Rpt1
  19S RP lid = complex of Rpn12, 19S RP lid particle 2
  19S RP lid particle 2 = complex of 19S RP Lid Module 1, 19S RP lid particle 3
  19S RP Lid Module 1 = complex of PSMD7:PSMD12:PSMD13:PSMD14, Rpn6
  PSMD7:PSMD12:PSMD13:PSMD14 = complex of Rpn8, Rpn5, PSMD14 (Rpn11), Rpn9
  19S RP lid particle 3 = complex of Rpn3, Rpn7, Ghost homologue of SEM1
  20S core particle = complex of 2 20S CP inner ring, 2 20S CP outer ring
  20S CP inner ring = complex of Prosbeta3, Prosbeta7(46-264), Prosbeta1(35-239), Prosbeta2(44-277), Prosbeta5(60-263), Ghost homologue of PSMB1, Prosbeta4
  20S CP outer ring = complex of Prosalpha7, Prosalpha1, Prosalpha2, Prosalpha6, Prosalpha3, Prosalpha5, Homologues of PSMA7
  Homologues of PSMA7 = any of Prosalpha4, Prosalpha4T1, Prosalpha4T2
References, PMID: 12070128
Leads on, in another pathway, to: Dissociation of Cdc20 from APC/C complex

Members (51): APC10, APC4, APC7, CG8188, Cdc16, Cdc23, Cdc27, Prosalpha1, Prosalpha2, Prosalpha3, Prosalpha4, Prosalpha4T1, Prosalpha4T2, Prosalpha5, Prosalpha6, Prosalpha7, Prosbeta1, Prosbeta2, Prosbeta3, Prosbeta4, Prosbeta5, Prosbeta7, RpL40, RpS27A, Rpn1, Rpn11, Rpn12, Rpn13, Rpn2, Rpn3, Rpn5, Rpn6, Rpn7, Rpn8, Rpn9, Rpt1, Rpt2, Rpt3, Rpt4, Rpt5, Rpt6, Ubc2, Ubi-p5E, Ubi-p63E, eff, fzy, ida, lmgA, mr, shtd, vih

Name of the pathway: Separation of Sister Chromatids
Reactome R-DME-2467813; GO: mitotic sister chromatid separation (GO:0051306)

Parent pathway: Mitotic Anaphase

References, PMID: 12070128, 12194817, 11509732, 11081627, 10411507